A KEGG organism pathway
Organism: Arvicanthis niloticus (African grass rat) (Eukaryotes > Animals > Mammals > Rodents)
Projected from a reference pathway through KEGG orthologs, so not all of it need apply to this organism.

[Reactions]
  2-trans,6-trans-Farnesal => Farnesoic acid. 2-trans,6-trans-Farnesal + NAD+ + H2O <=> Farnesoic acid + NADH + H+ (R08146, EC 1.2.1.3). Catalysed by aldehyde dehydrogenase (NAD+): Aldh2 (117697986), Aldh1b1 (117708829), Aldh3a2 (117710937), Aldh2 (143437723).

This pathway is Insect hormone biosynthesis - Arvicanthis niloticus (African grass rat).
KEGG pathway anu00981
Class: Metabolism > Metabolism of terpenoids and polyketides
